Alanine, aspartate and glutamate metabolism in unclassified Bacteroides (metagenomic species pangenome msp_0460)
Subsystem of Gut microbiome atlas model msp_0460, a genome-scale metabolic model of unclassified Bacteroides (metagenomic species pangenome msp_0460). It holds 16 reactions.
The model file names no subsystems; reactions are grouped by the subsystem or pathway that their identifiers have in BiGG, VMH, KEGG or MetaCyc, so a group may be only a fragment of its pathway.

1. 2-Oxoglutaramate amidohydrolase, EC 3.5.1.3
   H2O + 2-Oxoglutaramate → NH3 + 2-Oxoglutarate  (cytosol)

2. L-Glutamate:NADP+ oxidoreductase (transaminating), EC 1.4.1.13
   NADPH + 2-Oxoglutarate + L-Glutamine + H+ → NADP + 2 L-Glutamate  (cytosol)

3. L-Glutamate:ammonia ligase (ADP-forming), EC 6.3.1.2
   ATP + NH3 + L-Glutamate → ADP + Phosphate + L-Glutamine + H+  (cytosol)

4. L-Glutamine amidohydrolase, EC 3.5.1.2, 3.5.1.38, 6.3.5.5
   H2O + L-Glutamine → NH3 + L-Glutamate  (cytosol)

5. L-Glutamate 1-carboxy-lyase, EC 4.1.1.15, 4.1.1.19
   L-Glutamate + H+ → CO2 + GABA  (cytosol)

6. 4-Aminobutanoate:2-oxoglutarate aminotransferase, EC 2.6.1.19
   2-Oxoglutarate + GABA ⇌ L-Glutamate + 4-Oxobutanoate  (cytosol)

7. L-Aspartate:2-oxoglutarate aminotransferase, EC 2.6.1.1
   2-Oxoglutarate + L-Aspartate ⇌ L-Glutamate + Oxaloacetate  (cytosol)

8. L-1-Pyrroline-5-carboxylate:NAD+ oxidoreductase, EC 1.5.1.12
   NADH + L-Glutamate + H+ → 2 H2O + NAD + 1-Pyrroline-5-carboxylate  (cytosol)

9. L-1-Pyrroline-5-carboxylate:NAD+ oxidoreductase, EC 1.5.1.12
   NADPH + L-Glutamate + H+ → 2 H2O + NADP + 1-Pyrroline-5-carboxylate  (cytosol)

10. L-aspartate:L-glutamine amido-ligase (AMP-forming), EC 6.3.5.4
   H2O + ATP + L-Aspartate + L-Glutamine → PPi + AMP + L-Glutamate + L-Asparagine  (cytosol)

11. L-Asparagine amidohydrolase, EC 3.5.1.1, 3.5.1.38
   H2O + L-Asparagine → NH3 + L-Aspartate  (cytosol)

12. L-Aspartate ammonia-lyase, EC 3.5.1.38, 4.3.1.1
   L-Aspartate → NH3 + Fumarate  (cytosol)

13. L-Citrulline:L-aspartate ligase (AMP-forming), EC 6.3.4.5
   ATP + L-Aspartate + Citrulline ⇌ PPi + AMP + L-Argininosuccinate  (cytosol)

14. L-Glutamate:NADP+ oxidoreductase (deaminating), EC 1.4.1.3, 1.4.1.4
   NADPH + NH3 + 2-Oxoglutarate + H+ → H2O + NADP + L-Glutamate  (cytosol)

15. 2-Oxosuccinamate amidohydrolase, EC 3.5.1.3
   H2O + 2-Oxosuccinamate → NH3 + Oxaloacetate  (cytosol)

16. L-Alanine:glyoxylate aminotransferase, EC 2.6.1.44
   L-Alanine + Glyoxalate ⇌ Pyruvate + Glycine  (cytosol)